D-alanine biosynthesis in Pseudonocardia bannensis

Class: Amino-acid biosynthesis. Proteins placed by automatic annotation (unreviewed entries).

Sub-pathway: D-alanine from L-alanine
Step 1 of 1: alanine racemase (EC 5.1.1.1). Genes: HF519_27060 (A0A848DRZ7)
  L-alanine = D-alanine [RHEA:20249]
